Ascorbate and aldarate metabolism - Microbacterium arborescens
KEGG pathway mark00053
Organism: Microbacterium arborescens (Prokaryotes > Bacteria > Actinomycetota > Microbacterium)
Projected from a reference pathway through KEGG orthologs, so not all of it need apply to this organism.
Class: Metabolism > Carbohydrate metabolism

Reactions
UDP-glucose => UDP-glucuronate. UDP-glucose + H2O + 2 NAD+ <=> UDP-glucuronate + 2 NADH + 2 H+ (R00286, EC 1.1.1.22). Catalysed by UDPglucose 6-dehydrogenase: QUC20_13730.
L-Ribulose 5-phosphate <=> D-Xylulose 5-phosphate (R05850, EC 5.1.3.4). Catalysed by L-ribulose-5-phosphate 4-epimerase: QUC20_09655, QUC20_13765.
L-Galactose => L-Galactono-1,4-lactone. L-Galactose + NAD+ <=> L-Galactono-1,4-lactone + NADH + H+ (R07675, EC 1.1.1.122). Catalysed by D-threo-aldose 1-dehydrogenase: QUC20_02785.
5-Dehydro-4-deoxy-D-glucarate <=> 2,5-Dioxopentanoate. 5-Dehydro-4-deoxy-D-glucarate <=> 2,5-Dioxopentanoate + H2O + CO2 (R02279, EC 4.2.1.41). Catalysed by 5-dehydro-4-deoxyglucarate dehydratase: QUC20_02600.
3-Dehydro-L-gulonate => 3-Dehydro-L-gulonate 6-phosphate. 3-Dehydro-L-gulonate + ATP <=> 3-Dehydro-L-gulonate 6-phosphate + ADP (R07127, EC 2.7.1.53). Catalysed by L-xylulokinase: QUC20_15320.
